# 676729602 targets

Organism: Sisymbrium irio
Source: PlantRegMap
Method: promoter scan with the factor's binding motif, no further support

Genes with the motif in their promoter (711):
676696016, 676696838, 676697170, 676697866, 676698248, 676698560, 676698726, 676698788, 676698886, 676698940, 676699156, 676699214, 676699292, 676699310, 676699362, 676699528, 676699790, 676700236, 676700400, 676700572, 676700874, 676700888, 676700940, 676701100, 676701176,
676701340, 676701348, 676701434, 676701556, 676701770, 676702026, 676702118, 676702190, 676702212, 676702412, 676702650, 676702666, 676702772, 676702930, 676702952, 676702962, 676702976, 676703010, 676703050, 676703088, 676703270, 676703374, 676703504, 676703540, 676703568,
676703726, 676703818, 676704006, 676704052, 676704384, 676704466, 676704500, 676704670, 676704700, 676705170, 676705174, 676705274, 676705288, 676705538, 676705578, 676705630, 676705684, 676705842, 676705892, 676705988, 676705992, 676706030, 676706200, 676706220, 676706234,
676706458, 676706468, 676706516, 676706676, 676706738, 676706902, 676706916, 676706946, 676706962, 676707004, 676707006, 676707798, 676707960, 676707968, 676708304, 676708376, 676709184, 676709448, 676709538, 676709766, 676709822, 676709832, 676709870, 676710468, 676710520,
676710662, 676710922, 676711126, 676711262, 676711316, 676711404, 676711530, 676711904, 676711996, 676712252, 676712456, 676712656, 676712744, 676713056, 676713436, 676713466, 676713744, 676713880, 676713982, 676714612, 676714614, 676715212, 676715272, 676715322, 676715370,
676715394, 676715430, 676715492, 676716084, 676716164, 676716326, 676716438, 676716530, 676716636, 676716720, 676716772, 676716790, 676717030, 676717094, 676717340, 676717368, 676717402, 676717520, 676718122, 676718180, 676718206, 676718510, 676718882, 676719028, 676719136,
676719206, 676719224, 676719228, 676719530, 676719598, 676719600, 676719680, 676719950, 676719974, 676720046, 676720054, 676720400, 676720662, 676720684, 676720706, 676721276, 676721472, 676721490, 676721524, 676721596, 676721994, 676722072, 676722378, 676722492, 676722620,
676722688, 676722820, 676722822, 676723188, 676723906, 676724000, 676724748, 676724852, 676725040, 676725168, 676725478, 676725736, 676725814, 676725966, 676726304, 676726384, 676727064, 676727108, 676727440, 676727460, 676727540, 676727778, 676728070, 676728134, 676728240,
676728446, 676728544, 676728810, 676728812, 676728944, 676729000, 676729086, 676729804, 676729838, 676730228, 676730830, 676731172, 676731174, 676731780, 676732182, 676732392, 676732442, 676732610, 676732640, 676732830, 676732894, 676733028, 676733066, 676733168, 676733298,
676733328, 676733390, 676733678, 676733756, 676733758, 676733844, 676734154, 676734184, 676734188, 676734258, 676734312, 676734372, 676734374, 676734378, 676734638, 676735242, 676735390, 676735446, 676735548, 676735556, 676736078, 676736118, 676736294, 676736476, 676736650,
676736778, 676736782, 676736836, 676736840, 676737276, 676737282, 676737472, 676738478, 676738510, 676738682, 676738684, 676738874, 676738886, 676738956, 676739104, 676739274, 676739560, 676739716, 676739732, 676739890, 676739920, 676740228, 676740400, 676740764, 676740774,
676741174, 676741358, 676741516, 676741664, 676741870, 676741896, 676742000, 676742014, 676742022, 676742028, 676742040, 676742082, 676742094, 676742128, 676742228, 676742364, 676742662, 676742838, 676742904, 676742974, 676743130, 676743132, 676743370, 676743502, 676743812,
676743894, 676743986, 676744232, 676744238, 676744426, 676744618, 676744792, 676744804, 676744828, 676744830, 676744854, 676745048, 676745050, 676745426, 676745534, 676745536, 676745648, 676745704, 676746090, 676746186, 676746332, 676746342, 676746520, 676746630, 676746740,
676746810, 676746924, 676747030, 676747108, 676747212, 676747282, 676747320, 676747390, 676747452, 676747504, 676747630, 676747726, 676747840, 676748510, 676748652, 676749010, 676749218, 676749370, 676749372, 676749796, 676749954, 676750160, 676750162, 676750184, 676750186,
676750302, 676750512, 676750564, 676750780, 676750798, 676750886, 676751012, 676751014, 676751128, 676751142, 676751160, 676751174, 676751320, 676751618, 676751744, 676751772, 676751816, 676751868, 676751892, 676752254, 676752726, 676753428, 676753538, 676753670, 676754350,
676754660, 676754896, 676754996, 676755022, 676755156, 676755176, 676755190, 676755282, 676755518, 676755720, 676755914, 676755984, 676756322, 676756426, 676756802, 676757030, 676757034, 676757048, 676757120, 676757192, 676757286, 676757472, 676757786, 676757830, 676757838,
676757910, 676757982, 676758140, 676758160, 676758166, 676758274, 676758582, 676758592, 676758758, 676758866, 676758894, 676759218, 676759298, 676759406, 676759828, 676759830, 676759906, 676760126, 676760640, 676760910, 676760940, 676761514, 676761784, 676761806, 676762126,
676762286, 676763098, 676763150, 676763190, 676763402, 676763414, 676763440, 676763490, 676763646, 676764884, 676765424, 676765682, 676766030, 676766118, 676766296, 676766316, 676766510, 676766790, 676766854, 676766948, 676767068, 676767134, 676767544, 676767580, 676767682,
676767742, 676767850, 676767906, 676767936, 676768128, 676768416, 676768728, 676768956, 676768970, 676769002, 676769218, 676769244, 676769280, 676769284, 676769286, 676769484, 676769828, 676769868, 676769884, 676769886, 676769922, 676770046, 676770058, 676770108, 676770116,
676770170, 676770232, 676770278, 676770710, 676770800, 676771128, 676771130, 676771220, 676771310, 676771438, 676771442, 676771598, 676771754, 676771838, 676771862, 676771954, 676771966, 676771986, 676772168, 676772310, 676772312, 676772320, 676772334, 676772392, 676772470,
676772634, 676772638, 676772640, 676772642, 676772722, 676772748, 676772758, 676772778, 676772780, 676772916, 676772926, 676773120, 676773338, 676773378, 676773520, 676773574, 676773782, 676773900, 676773916, 676773930, 676774044, 676774234, 676774258, 676774278, 676774526,
676774624, 676774858, 676775014, 676775016, 676775040, 676775076, 676775092, 676775278, 676775568, 676775778, 676776048, 676776266, 676776342, 676776476, 676776478, 676776610, 676777048, 676777066, 676777076, 676777080, 676777206, 676777288, 676777290, 676777296, 676777348,
676777370, 676777610, 676777618, 676777776, 676777860, 676777932, 676778140, 676778192, 676778260, 676778274, 676778308, 676778356, 676778386, 676778404, 676778454, 676778538, 676778596, 676778612, 676778638, 676778676, 676778984, 676778994, 676779028, 676779080, 676779108,
676779244, 676779284, 676779312, 676779442, 676779508, 676779534, 676779550, 676779624, 676779626, 676779782, 676779830, 676779976, 676779978, 676780142, 676780364, 676780440, 676780522, 676780596, 676781028, 676781046, 676781074, 676781088, 676781154, 676781200, 676781216,
676781704, 676782160, 676782768, 676782808, 676782834, 676782872, 676783054, 676783394, 676783450, 676783514, 676783546, 676783834, 676783836, 676783930, 676784008, 676784322, 676784402, 676784420, 676784476, 676784902, 676785196, 676785322, 676785462, 676785722, 676785982,
676786346, 676786350, 676786374, 676786604, 676786822, 676787030, 676787134, 676787152, 676787154, 676787166, 676787334, 676787420, 676787530, 676787730, 676787802, 676787836, 676788294, 676788394, 676788460, 676788490, 676788728, 676788744, 676788856, 676789026, 676789204,
676789456, 676789470, 676789522, 676789680, 676789686, 676789690, 676789802, 676790094, 676790096, 676790138, 676790234, 676790540, 676790596, 676790732, 676790774, 676790792, 676790918, 676791176, 676791252, 676791286, 676791460, 676791650, 676791712, 676791780, 676791930,
676792082, 676792280, 676792342, 676792348, 676792386, 676792498, 676792518, 676792626, 676793122, 676793146, 676793188, 676793314, 676793374, 676793432, 676793434, 676793438, 676793680, 676793736, 676793802, 676794132, 676794202, 676794220, 676794230, 676794310, 676794468,
676794470, 676794568, 676794596, 676794710, 676794712, 676794858, 676794878, 676794892, 676794896, 676794902, 676795044
